Organism: Anthoceros agrestis
Source: MapMan bin assignment (PLAZA 5.0)

Genes assigned to this bin (1):
- AagrBONN_evm.TU.Sc2ySwM_117.2792

MapMan bin: Protein translocation > chloroplast > thylakoid membrane Tat translocation system > component Tha4
Identifier: 23.1.6.2
Parent bin: Protein translocation > chloroplast > thylakoid membrane Tat translocation system
